Kalax.1071s0005 targets
Kalanchoe marnieriana, PlantRegMap

Method: promoter scan with the factor's binding motif, no further support

Genes with the motif in their promoter (985):
Kalax.0001s0053, Kalax.0001s0058, Kalax.0001s0065, Kalax.0001s0156, Kalax.0001s0190, Kalax.0001s0218, Kalax.0002s0021, Kalax.0002s0072, Kalax.0002s0209, Kalax.0002s0238, Kalax.0002s0251, Kalax.0002s0311, Kalax.0003s0062, Kalax.0003s0094, Kalax.0003s0205, Kalax.0003s0206, Kalax.0003s0211, Kalax.0003s0213, Kalax.0003s0298, Kalax.0004s0032, Kalax.0004s0119, Kalax.0004s0149, Kalax.0004s0208, Kalax.0004s0265, Kalax.0005s0003,
Kalax.0005s0004, Kalax.0005s0028, Kalax.0005s0086, Kalax.0005s0140, Kalax.0005s0196, Kalax.0005s0205, Kalax.0005s0278, Kalax.0006s0077, Kalax.0006s0164, Kalax.0006s0176, Kalax.0006s0186, Kalax.0006s0210, Kalax.0006s0269, Kalax.0007s0136, Kalax.0007s0178, Kalax.0008s0057, Kalax.0008s0106, Kalax.0008s0203, Kalax.0009s0048, Kalax.0009s0142, Kalax.0009s0154, Kalax.0009s0176, Kalax.0009s0196, Kalax.0009s0197, Kalax.0009s0289,
Kalax.0010s0048, Kalax.0010s0049, Kalax.0010s0059, Kalax.0010s0112, Kalax.0010s0153, Kalax.0010s0201, Kalax.0010s0251, Kalax.0011s0170, Kalax.0011s0180, Kalax.0012s0026, Kalax.0012s0198, Kalax.0012s0203, Kalax.0013s0021, Kalax.0013s0048, Kalax.0013s0052, Kalax.0013s0118, Kalax.0013s0134, Kalax.0013s0161, Kalax.0013s0178, Kalax.0013s0247, Kalax.0013s0250, Kalax.0014s0025, Kalax.0014s0076, Kalax.0014s0115, Kalax.0015s0035,
Kalax.0015s0061, Kalax.0015s0110, Kalax.0015s0131, Kalax.0015s0195, Kalax.0016s0014, Kalax.0016s0015, Kalax.0016s0042, Kalax.0016s0096, Kalax.0016s0183, Kalax.0016s0224, Kalax.0016s0234, Kalax.0017s0035, Kalax.0017s0036, Kalax.0017s0062, Kalax.0017s0081, Kalax.0017s0116, Kalax.0017s0156, Kalax.0018s0061, Kalax.0019s0044, Kalax.0019s0057, Kalax.0019s0058, Kalax.0019s0069, Kalax.0019s0101, Kalax.0019s0150, Kalax.0020s0023,
Kalax.0020s0088, Kalax.0020s0175, Kalax.0020s0196, Kalax.0020s0197, Kalax.0020s0199, Kalax.0020s0200, Kalax.0021s0117, Kalax.0021s0121, Kalax.0021s0133, Kalax.0021s0135, Kalax.0022s0026, Kalax.0022s0086, Kalax.0022s0093, Kalax.0023s0162, Kalax.0024s0032, Kalax.0024s0065, Kalax.0024s0083, Kalax.0024s0091, Kalax.0024s0096, Kalax.0026s0017, Kalax.0026s0026, Kalax.0026s0147, Kalax.0027s0073, Kalax.0027s0137, Kalax.0028s0128,
Kalax.0028s0129, Kalax.0028s0144, Kalax.0028s0160, Kalax.0028s0176, Kalax.0028s0189, Kalax.0029s0055, Kalax.0029s0118, Kalax.0029s0159, Kalax.0029s0163, Kalax.0030s0095, Kalax.0031s0008, Kalax.0031s0039, Kalax.0031s0049, Kalax.0032s0008, Kalax.0032s0060, Kalax.0032s0150, Kalax.0033s0084, Kalax.0033s0110, Kalax.0033s0123, Kalax.0034s0029, Kalax.0034s0031, Kalax.0034s0043, Kalax.0034s0130, Kalax.0035s0023, Kalax.0035s0073,
Kalax.0035s0088, Kalax.0035s0137, Kalax.0036s0031, Kalax.0036s0040, Kalax.0037s0088, Kalax.0037s0090, Kalax.0037s0125, Kalax.0038s0027, Kalax.0038s0039, Kalax.0038s0147, Kalax.0039s0047, Kalax.0039s0051, Kalax.0039s0091, Kalax.0040s0033, Kalax.0040s0035, Kalax.0040s0057, Kalax.0040s0113, Kalax.0041s0068, Kalax.0041s0143, Kalax.0042s0010, Kalax.0043s0096, Kalax.0044s0036, Kalax.0044s0084, Kalax.0044s0103, Kalax.0045s0087,
Kalax.0046s0084, Kalax.0047s0053, Kalax.0047s0063, Kalax.0048s0047, Kalax.0048s0069, Kalax.0048s0095, Kalax.0048s0103, Kalax.0048s0107, Kalax.0049s0136, Kalax.0050s0003, Kalax.0050s0021, Kalax.0050s0104, Kalax.0050s0105, Kalax.0051s0068, Kalax.0051s0077, Kalax.0051s0096, Kalax.0052s0007, Kalax.0052s0021, Kalax.0052s0101, Kalax.0052s0127, Kalax.0053s0059, Kalax.0053s0076, Kalax.0054s0065, Kalax.0054s0066, Kalax.0054s0077,
Kalax.0055s0022, Kalax.0055s0039, Kalax.0055s0049, Kalax.0056s0064, Kalax.0056s0136, Kalax.0056s0151, Kalax.0057s0059, Kalax.0057s0125, Kalax.0059s0012, Kalax.0061s0029, Kalax.0061s0046, Kalax.0061s0090, Kalax.0061s0105, Kalax.0061s0106, Kalax.0061s0144, Kalax.0062s0015, Kalax.0062s0030, Kalax.0062s0073, Kalax.0062s0081, Kalax.0063s0026, Kalax.0063s0108, Kalax.0063s0109, Kalax.0063s0117, Kalax.0064s0050, Kalax.0065s0006,
Kalax.0065s0058, Kalax.0065s0079, Kalax.0066s0096, Kalax.0067s0002, Kalax.0067s0056, Kalax.0067s0082, Kalax.0067s0094, Kalax.0068s0026, Kalax.0069s0033, Kalax.0069s0051, Kalax.0069s0063, Kalax.0069s0069, Kalax.0069s0088, Kalax.0070s0007, Kalax.0071s0033, Kalax.0071s0054, Kalax.0072s0086, Kalax.0073s0061, Kalax.0073s0086, Kalax.0074s0017, Kalax.0076s0004, Kalax.0076s0062, Kalax.0078s0031, Kalax.0078s0050, Kalax.0079s0013,
Kalax.0079s0053, Kalax.0080s0021, Kalax.0081s0051, Kalax.0082s0018, Kalax.0082s0050, Kalax.0082s0096, Kalax.0083s0057, Kalax.0084s0040, Kalax.0085s0005, Kalax.0085s0058, Kalax.0086s0057, Kalax.0086s0104, Kalax.0087s0062, Kalax.0089s0008, Kalax.0089s0088, Kalax.0090s0055, Kalax.0090s0060, Kalax.0091s0043, Kalax.0091s0046, Kalax.0091s0056, Kalax.0091s0088, Kalax.0092s0009, Kalax.0092s0035, Kalax.0092s0061, Kalax.0092s0065,
Kalax.0092s0066, Kalax.0092s0108, Kalax.0094s0041, Kalax.0094s0046, Kalax.0095s0032, Kalax.0095s0037, Kalax.0095s0071, Kalax.0096s0022, Kalax.0096s0033, Kalax.0097s0003, Kalax.0097s0031, Kalax.0097s0100, Kalax.0097s0101, Kalax.0098s0055, Kalax.0100s0017, Kalax.0100s0065, Kalax.0102s0009, Kalax.0103s0001, Kalax.0103s0009, Kalax.0104s0047, Kalax.0104s0081, Kalax.0105s0013, Kalax.0105s0052, Kalax.0106s0007, Kalax.0107s0027,
Kalax.0107s0091, Kalax.0108s0053, Kalax.0108s0064, Kalax.0109s0012, Kalax.0109s0013, Kalax.0109s0081, Kalax.0110s0007, Kalax.0110s0074, Kalax.0110s0076, Kalax.0110s0084, Kalax.0111s0058, Kalax.0112s0007, Kalax.0112s0022, Kalax.0112s0031, Kalax.0114s0016, Kalax.0114s0055, Kalax.0116s0029, Kalax.0116s0043, Kalax.0117s0074, Kalax.0117s0075, Kalax.0117s0078, Kalax.0121s0013, Kalax.0121s0035, Kalax.0121s0041, Kalax.0122s0014,
Kalax.0122s0049, Kalax.0123s0025, Kalax.0125s0026, Kalax.0125s0031, Kalax.0125s0038, Kalax.0127s0006, Kalax.0127s0008, Kalax.0127s0059, Kalax.0128s0029, Kalax.0128s0032, Kalax.0128s0080, Kalax.0129s0026, Kalax.0129s0037, Kalax.0130s0030, Kalax.0130s0060, Kalax.0130s0080, Kalax.0131s0054, Kalax.0132s0064, Kalax.0132s0082, Kalax.0132s0086, Kalax.0133s0063, Kalax.0134s0020, Kalax.0134s0027, Kalax.0135s0050, Kalax.0135s0068,
Kalax.0136s0066, Kalax.0136s0097, Kalax.0137s0068, Kalax.0139s0053, Kalax.0139s0072, Kalax.0139s0077, Kalax.0140s0014, Kalax.0140s0030, Kalax.0140s0068, Kalax.0141s0034, Kalax.0144s0003, Kalax.0144s0023, Kalax.0145s0006, Kalax.0146s0002, Kalax.0146s0003, Kalax.0146s0045, Kalax.0146s0057, Kalax.0146s0084, Kalax.0147s0048, Kalax.0149s0046, Kalax.0149s0058, Kalax.0149s0059, Kalax.0150s0006, Kalax.0151s0007, Kalax.0151s0054,
Kalax.0152s0079, Kalax.0153s0009, Kalax.0153s0057, Kalax.0154s0016, Kalax.0155s0064, Kalax.0157s0046, Kalax.0158s0017, Kalax.0158s0032, Kalax.0158s0033, Kalax.0158s0072, Kalax.0159s0069, Kalax.0159s0070, Kalax.0160s0004, Kalax.0160s0057, Kalax.0161s0034, Kalax.0161s0046, Kalax.0161s0059, Kalax.0162s0012, Kalax.0162s0013, Kalax.0162s0053, Kalax.0162s0099, Kalax.0163s0051, Kalax.0164s0040, Kalax.0164s0072, Kalax.0165s0046,
Kalax.0165s0049, Kalax.0165s0050, Kalax.0167s0038, Kalax.0167s0059, Kalax.0168s0046, Kalax.0168s0047, Kalax.0169s0019, Kalax.0170s0061, Kalax.0171s0041, Kalax.0171s0051, Kalax.0172s0016, Kalax.0172s0074, Kalax.0173s0009, Kalax.0173s0014, Kalax.0173s0046, Kalax.0176s0033, Kalax.0178s0024, Kalax.0178s0084, Kalax.0180s0001, Kalax.0180s0010, Kalax.0183s0048, Kalax.0184s0011, Kalax.0184s0031, Kalax.0185s0023, Kalax.0185s0025,
Kalax.0185s0034, Kalax.0185s0050, Kalax.0186s0060, Kalax.0187s0038, Kalax.0188s0030, Kalax.0188s0051, Kalax.0189s0048, Kalax.0190s0004, Kalax.0190s0056, Kalax.0191s0030, Kalax.0191s0038, Kalax.0192s0001, Kalax.0192s0033, Kalax.0194s0009, Kalax.0195s0008, Kalax.0195s0009, Kalax.0195s0026, Kalax.0195s0027, Kalax.0195s0059, Kalax.0196s0007, Kalax.0196s0104, Kalax.0197s0014, Kalax.0197s0016, Kalax.0198s0024, Kalax.0198s0033,
Kalax.0198s0035, Kalax.0198s0036, Kalax.0198s0048, Kalax.0199s0031, Kalax.0199s0067, Kalax.0200s0001, Kalax.0200s0005, Kalax.0200s0006, Kalax.0200s0007, Kalax.0202s0055, Kalax.0203s0011, Kalax.0204s0007, Kalax.0204s0008, Kalax.0204s0028, Kalax.0205s0053, Kalax.0206s0048, Kalax.0209s0056, Kalax.0210s0002, Kalax.0210s0010, Kalax.0211s0052, Kalax.0213s0021, Kalax.0213s0034, Kalax.0213s0050, Kalax.0214s0001, Kalax.0214s0014,
Kalax.0214s0019, Kalax.0214s0029, Kalax.0216s0066, Kalax.0217s0054, Kalax.0219s0023, Kalax.0219s0036, Kalax.0220s0023, Kalax.0221s0026, Kalax.0222s0040, Kalax.0223s0011, Kalax.0224s0017, Kalax.0225s0052, Kalax.0226s0023, Kalax.0226s0053, Kalax.0227s0013, Kalax.0228s0006, Kalax.0228s0016, Kalax.0229s0020, Kalax.0229s0021, Kalax.0229s0058, Kalax.0230s0048, Kalax.0231s0006, Kalax.0233s0007, Kalax.0233s0008, Kalax.0234s0027,
Kalax.0235s0026, Kalax.0236s0038, Kalax.0236s0046, Kalax.0236s0055, Kalax.0237s0012, Kalax.0240s0011, Kalax.0241s0041, Kalax.0241s0047, Kalax.0242s0014, Kalax.0243s0051, Kalax.0245s0002, Kalax.0245s0020, Kalax.0246s0029, Kalax.0246s0030, Kalax.0247s0018, Kalax.0248s0042, Kalax.0250s0040, Kalax.0250s0041, Kalax.0252s0017, Kalax.0253s0026, Kalax.0253s0040, Kalax.0253s0046, Kalax.0254s0024, Kalax.0254s0034, Kalax.0256s0029,
Kalax.0257s0032, Kalax.0258s0039, Kalax.0259s0017, Kalax.0259s0028, Kalax.0260s0038, Kalax.0262s0031, Kalax.0263s0002, Kalax.0267s0049, Kalax.0267s0050, Kalax.0268s0021, Kalax.0270s0001, Kalax.0275s0054, Kalax.0276s0006, Kalax.0276s0014, Kalax.0278s0008, Kalax.0281s0015, Kalax.0283s0039, Kalax.0285s0019, Kalax.0285s0022, Kalax.0285s0023, Kalax.0285s0048, Kalax.0289s0056, Kalax.0290s0001, Kalax.0290s0002, Kalax.0290s0005,
Kalax.0290s0042, Kalax.0291s0047, Kalax.0292s0056, Kalax.0294s0034, Kalax.0295s0010, Kalax.0297s0054, Kalax.0297s0055, Kalax.0298s0038, Kalax.0299s0029, Kalax.0300s0022, Kalax.0303s0048, Kalax.0305s0025, Kalax.0307s0025, Kalax.0307s0043, Kalax.0308s0018, Kalax.0308s0024, Kalax.0309s0038, Kalax.0310s0016, Kalax.0312s0006, Kalax.0312s0020, Kalax.0314s0023, Kalax.0317s0030, Kalax.0319s0012, Kalax.0319s0015, Kalax.0319s0016,
Kalax.0319s0018, Kalax.0319s0019, Kalax.0324s0002, Kalax.0325s0025, Kalax.0327s0010, Kalax.0327s0011, Kalax.0327s0039, Kalax.0327s0047, Kalax.0329s0006, Kalax.0331s0028, Kalax.0333s0001, Kalax.0333s0015, Kalax.0333s0016, Kalax.0333s0057, Kalax.0336s0020, Kalax.0336s0031, Kalax.0336s0052, Kalax.0340s0022, Kalax.0342s0018, Kalax.0342s0029, Kalax.0343s0004, Kalax.0343s0021, Kalax.0345s0002, Kalax.0345s0015, Kalax.0345s0019,
Kalax.0347s0004, Kalax.0347s0019, Kalax.0352s0021, Kalax.0353s0016, Kalax.0353s0026, Kalax.0354s0006, Kalax.0354s0017, Kalax.0355s0014, Kalax.0355s0022, Kalax.0356s0004, Kalax.0356s0039, Kalax.0357s0017, Kalax.0360s0026, Kalax.0363s0026, Kalax.0364s0025, Kalax.0365s0010, Kalax.0368s0004, Kalax.0368s0015, Kalax.0369s0004, Kalax.0369s0023, Kalax.0371s0010, Kalax.0372s0010, Kalax.0376s0020, Kalax.0384s0001, Kalax.0384s0015,
Kalax.0384s0017, Kalax.0384s0023, Kalax.0385s0005, Kalax.0385s0014, Kalax.0386s0035, Kalax.0387s0016, Kalax.0387s0034, Kalax.0388s0011, Kalax.0392s0022, Kalax.0393s0027, Kalax.0393s0029, Kalax.0394s0050, Kalax.0395s0038, Kalax.0396s0017, Kalax.0396s0030, Kalax.0397s0018, Kalax.0398s0009, Kalax.0398s0035, Kalax.0404s0013, Kalax.0404s0020, Kalax.0405s0001, Kalax.0405s0022, Kalax.0408s0026, Kalax.0409s0009, Kalax.0409s0017,
Kalax.0409s0018, Kalax.0410s0030, Kalax.0411s0003, Kalax.0412s0017, Kalax.0413s0026, Kalax.0415s0007, Kalax.0416s0003, Kalax.0417s0039, Kalax.0419s0027, Kalax.0420s0019, Kalax.0420s0024, Kalax.0420s0027, Kalax.0420s0030, Kalax.0420s0050, Kalax.0421s0012, Kalax.0421s0030, Kalax.0421s0040, Kalax.0428s0007, Kalax.0430s0001, Kalax.0434s0014, Kalax.0436s0016, Kalax.0437s0009, Kalax.0442s0021, Kalax.0447s0007, Kalax.0447s0011,
Kalax.0449s0002, Kalax.0450s0008, Kalax.0451s0037, Kalax.0451s0043, Kalax.0452s0002, Kalax.0454s0020, Kalax.0458s0016, Kalax.0458s0020, Kalax.0458s0031, Kalax.0463s0016, Kalax.0463s0019, Kalax.0465s0005, Kalax.0467s0013, Kalax.0468s0036, Kalax.0469s0025, Kalax.0471s0035, Kalax.0478s0021, Kalax.0479s0024, Kalax.0486s0013, Kalax.0488s0007, Kalax.0492s0024, Kalax.0493s0055, Kalax.0494s0012, Kalax.0496s0018, Kalax.0497s0023,
Kalax.0497s0029, Kalax.0498s0013, Kalax.0499s0008, Kalax.0501s0011, Kalax.0501s0014, Kalax.0503s0010, Kalax.0503s0023, Kalax.0505s0006, Kalax.0506s0012, Kalax.0508s0005, Kalax.0508s0025, Kalax.0510s0015, Kalax.0515s0030, Kalax.0517s0016, Kalax.0521s0007, Kalax.0522s0014, Kalax.0523s0022, Kalax.0524s0008, Kalax.0528s0018, Kalax.0530s0018, Kalax.0530s0019, Kalax.0530s0026, Kalax.0533s0005, Kalax.0535s0001, Kalax.0538s0007,
Kalax.0539s0021, Kalax.0539s0029, Kalax.0540s0016, Kalax.0540s0023, Kalax.0541s0014, Kalax.0541s0038, Kalax.0543s0036, Kalax.0543s0039, Kalax.0545s0023, Kalax.0547s0016, Kalax.0547s0019, Kalax.0549s0002, Kalax.0550s0012, Kalax.0552s0023, Kalax.0553s0009, Kalax.0553s0015, Kalax.0554s0011, Kalax.0555s0029, Kalax.0556s0017, Kalax.0559s0025, Kalax.0559s0028, Kalax.0560s0017, Kalax.0563s0006, Kalax.0566s0014, Kalax.0567s0019,
Kalax.0568s0033, Kalax.0568s0036, Kalax.0575s0011, Kalax.0577s0016, Kalax.0580s0024, Kalax.0585s0013, Kalax.0586s0003, Kalax.0587s0004, Kalax.0589s0010, Kalax.0593s0021, Kalax.0593s0023, Kalax.0596s0029, Kalax.0597s0015, Kalax.0597s0016, Kalax.0599s0017, Kalax.0600s0012, Kalax.0600s0013, Kalax.0601s0026, Kalax.0603s0007, Kalax.0605s0004, Kalax.0607s0005, Kalax.0610s0003, Kalax.0612s0011, Kalax.0616s0015, Kalax.0617s0003,
Kalax.0621s0017, Kalax.0621s0022, Kalax.0621s0023, Kalax.0625s0018, Kalax.0626s0007, Kalax.0629s0021, Kalax.0631s0002, Kalax.0631s0009, Kalax.0636s0019, Kalax.0639s0008, Kalax.0646s0022, Kalax.0647s0016, Kalax.0650s0001, Kalax.0652s0019, Kalax.0658s0015, Kalax.0660s0016, Kalax.0661s0026, Kalax.0669s0016, Kalax.0670s0009, Kalax.0672s0028, Kalax.0673s0001, Kalax.0674s0010, Kalax.0674s0015, Kalax.0677s0011, Kalax.0679s0017,
Kalax.0681s0016, Kalax.0682s0015, Kalax.0685s0007, Kalax.0695s0003, Kalax.0701s0015, Kalax.0703s0014, Kalax.0706s0005, Kalax.0707s0017, Kalax.0710s0008, Kalax.0710s0010, Kalax.0713s0004, Kalax.0713s0017, Kalax.0718s0002, Kalax.0718s0003, Kalax.0718s0005, Kalax.0724s0001, Kalax.0726s0007, Kalax.0735s0019, Kalax.0737s0010, Kalax.0741s0005, Kalax.0742s0003, Kalax.0747s0011, Kalax.0749s0009, Kalax.0750s0016, Kalax.0751s0004,
Kalax.0751s0013, Kalax.0756s0016, Kalax.0758s0016, Kalax.0762s0007, Kalax.0765s0011, Kalax.0766s0004, Kalax.0766s0010, Kalax.0767s0013, Kalax.0768s0013, Kalax.0768s0014, Kalax.0771s0005, Kalax.0772s0005, Kalax.0773s0022, Kalax.0773s0023, Kalax.0773s0030, Kalax.0776s0010, Kalax.0778s0006, Kalax.0782s0021, Kalax.0785s0002, Kalax.0788s0002, Kalax.0788s0004, Kalax.0789s0004, Kalax.0791s0001, Kalax.0793s0001, Kalax.0797s0001,
Kalax.0803s0004, Kalax.0803s0005, Kalax.0807s0003, Kalax.0807s0012, Kalax.0810s0026, Kalax.0812s0003, Kalax.0817s0005, Kalax.0819s0003, Kalax.0820s0017, Kalax.0823s0002, Kalax.0826s0005, Kalax.0828s0008, Kalax.0831s0009, Kalax.0835s0003, Kalax.0837s0015, Kalax.0854s0005, Kalax.0863s0003, Kalax.0863s0014, Kalax.0866s0007, Kalax.0868s0024, Kalax.0869s0006, Kalax.0875s0006, Kalax.0879s0010, Kalax.0885s0002, Kalax.0885s0003,
Kalax.0887s0003, Kalax.0897s0006, Kalax.0899s0013, Kalax.0909s0002, Kalax.0911s0013, Kalax.0915s0010, Kalax.0917s0003, Kalax.0925s0003, Kalax.0927s0001, Kalax.0930s0015, Kalax.0933s0002, Kalax.0934s0004, Kalax.0935s0006, Kalax.0941s0005, Kalax.0942s0006, Kalax.0949s0020, Kalax.0950s0002, Kalax.0950s0008, Kalax.0951s0004, Kalax.0959s0009, Kalax.0960s0006, Kalax.0963s0005, Kalax.0966s0012, Kalax.0968s0011, Kalax.0975s0007,
Kalax.0977s0015, Kalax.0980s0011, Kalax.0985s0007, Kalax.0987s0004, Kalax.0998s0004, Kalax.0998s0005, Kalax.1001s0007, Kalax.1002s0001, Kalax.1003s0004, Kalax.1005s0003, Kalax.1006s0012, Kalax.1008s0010, Kalax.1015s0003, Kalax.1023s0002, Kalax.1031s0004, Kalax.1041s0011, Kalax.1047s0010, Kalax.1048s0009, Kalax.1064s0007, Kalax.1073s0003, Kalax.1083s0002, Kalax.1083s0007, Kalax.1088s0006, Kalax.1102s0004, Kalax.1102s0005,
Kalax.1108s0002, Kalax.1109s0006, Kalax.1116s0001, Kalax.1123s0008, Kalax.1126s0002, Kalax.1146s0001, Kalax.1150s0008, Kalax.1150s0011, Kalax.1165s0007, Kalax.1177s0006, Kalax.1186s0009, Kalax.1202s0004, Kalax.1207s0001, Kalax.1222s0003, Kalax.1236s0007, Kalax.1251s0006, Kalax.1251s0010, Kalax.1253s0005, Kalax.1273s0006, Kalax.1278s0004, Kalax.1283s0006, Kalax.1291s0007, Kalax.1293s0002, Kalax.1293s0005, Kalax.1313s0003,
Kalax.1322s0001, Kalax.1337s0001, Kalax.1339s0001, Kalax.1354s0001, Kalax.1355s0003, Kalax.1360s0001, Kalax.1373s0004, Kalax.1375s0006, Kalax.1418s0002, Kalax.1430s0008, Kalax.1453s0002, Kalax.1454s0006, Kalax.1454s0008, Kalax.1472s0005, Kalax.1472s0007, Kalax.1484s0001, Kalax.1487s0001, Kalax.1524s0002, Kalax.1556s0001, Kalax.1576s0002, Kalax.1597s0004, Kalax.1602s0006, Kalax.1609s0002, Kalax.1627s0004, Kalax.1654s0002,
Kalax.1655s0001, Kalax.1664s0002, Kalax.1664s0003, Kalax.1740s0001, Kalax.1756s0001, Kalax.1849s0001, Kalax.1850s0002, Kalax.1988s0002, Kalax.2001s0001, Kalax.2779s0001
